External stimuli response > salinity > SOS (Salt Overly Sensitive) signalling pathway > SOS3-SOS2 signalling > calcium-dependent regulatory protein (SCaBP8/CBL10)
Malus domestica, MapMan bin assignment (PLAZA 5.0)

Identifier: 26.6.1.1.3
Parent bin: External stimuli response > salinity > SOS (Salt Overly Sensitive) signalling pathway > SOS3-SOS2 signalling

Genes assigned to this bin (4):
MD07G1288800, MD09G1194600, MD09G1194500, MD08G1043100
